# Alanine, aspartate and glutamate metabolism - Temnothorax nylanderi
KEGG pathway tny00250
Organism: Temnothorax nylanderi (Eukaryotes > Animals > Insects > Hymenoptera)
Derived from the reference map by orthology, which does not show that the pathway is active here.
Only part of this genome's gene assignments is listed here.
Class: Metabolism > Amino acid metabolism

Reactions
* L-Glutamate => 4-Aminobutanoate. L-Glutamate <=> 4-Aminobutanoate + CO2 (R00261, EC 4.1.1.15). Catalysed by glutamate decarboxylase: Gad1 (139777416).
* L-Glutamate <=> Ammonia + 2-Oxoglutarate. L-Glutamate + NAD+ + H2O <=> 2-Oxoglutarate + Ammonia + NADH + H+ (R00243, EC 1.4.1.3). Catalysed by glutamate dehydrogenase (NAD(P)+): Gdh (139775614).
* L-Glutamine + 2-Oxoglutarate => L-Glutamate. 2 L-Glutamate + NAD+ <=> L-Glutamine + 2-Oxoglutarate + NADH + H+ (R00093, EC 1.4.1.14). Catalysed by glutamate synthase (NADH): 139770115.
* L-Glutamate <=> Ammonia + 2-Oxoglutarate. L-Glutamate + NADP+ + H2O <=> 2-Oxoglutarate + Ammonia + NADPH + H+ (R00248, EC 1.4.1.3). Catalysed by glutamate dehydrogenase (NAD(P)+): Gdh.
* L-Glutamate => L-Glutamine. ATP + L-Glutamate + Ammonia <=> ADP + Orthophosphate + L-Glutamine (R00253, EC 6.3.1.2). Catalysed by glutamine synthetase: 139777892.
* L-Glutamine => Ammonia + L-Glutamate. L-Glutamine + H2O <=> L-Glutamate + Ammonia (R00256, EC 6.3.5.5). Catalysed by carbamoyl-phosphate synthase / aspartate carbamoyltransferase / dihydroorotase: Rudimentary (139773144).
* L-Glutamine => Carbamoyl phosphate. 2 ATP + L-Glutamine + HCO3- + H2O <=> 2 ADP + Orthophosphate + L-Glutamate + Carbamoyl phosphate (R00575, EC 6.3.5.5). Catalysed by carbamoyl-phosphate synthase / aspartate carbamoyltransferase / dihydroorotase: Rudimentary.
* L-Glutamine => D-Glucosamine 6-phosphate. L-Glutamine + D-Fructose 6-phosphate <=> L-Glutamate + D-Glucosamine 6-phosphate (R00768, EC 2.6.1.16). Catalysed by glutamine---fructose-6-phosphate transaminase (isomerizing): 139772882.
* L-Glutamine => 5-Phosphoribosylamine. 5-Phosphoribosylamine + Diphosphate + L-Glutamate <=> L-Glutamine + 5-Phospho-alpha-D-ribose 1-diphosphate + H2O (R01072, EC 2.4.2.14). Catalysed by amidophosphoribosyltransferase: 139772995.
* L-Aspartate => N6-(1,2-Dicarboxyethyl)-AMP. GTP + IMP + L-Aspartate <=> GDP + Orthophosphate + N6-(1,2-Dicarboxyethyl)-AMP (R01135, EC 6.3.4.4). Catalysed by adenylosuccinate synthase: Adss (139775363).
* N6-(1,2-Dicarboxyethyl)-AMP => Fumarate. N6-(1,2-Dicarboxyethyl)-AMP <=> Fumarate + AMP (R01083, EC 4.3.2.2). Catalysed by adenylosuccinate lyase: Adsl (139773950).
* L-Aspartate => N-Carbamoyl-L-aspartate. Carbamoyl phosphate + L-Aspartate <=> Orthophosphate + N-Carbamoyl-L-aspartate (R01397, EC 2.1.3.2). Catalysed by carbamoyl-phosphate synthase / aspartate carbamoyltransferase / dihydroorotase: Rudimentary.
* L-Aspartate => N-(L-Arginino)succinate. ATP + L-Citrulline + L-Aspartate <=> AMP + Diphosphate + N-(L-Arginino)succinate (R01954, EC 6.3.4.5). Catalysed by argininosuccinate synthase: Ass (139773717).
